Glyoxylate and dicarboxylate metabolism in Paeniclostridium sordellii MGYG HGUT 00157
Subsystem of AGORA2 Paeniclostridium sordellii MGYG HGUT 00157, a genome-scale metabolic model of Paeniclostridium sordellii MGYG HGUT 00157, version 2.01. It holds 7 reactions and 5 genes.
Reactions are grouped by the subsystem they have in other AGORA2 strains.

- glycolate + O2 => glyoxylate + Hydrogen peroxide in the cytoplasm. Glycolate oxidase (EC 1.1.3.15), encoded by Paeniclostridium_sordellii_MGYG_HGUT_00157__.RAST.CDS.1847 and unknown gene.
- glyoxylate + Water + Nicotinamide adenine dinucleotide => 2 proton + Nicotinamide adenine dinucleotide - reduced + oxalate(2-) in the cytoplasm. Glyoxylate Oxidase, encoded by Paeniclostridium_sordellii_MGYG_HGUT_00157__.RAST.CDS.320.
- glycolate + Ubiquinone-8 => glyoxylate + Ubiquinol-8 in the cytoplasm. Glycolate oxidase (EC 1.1.3.15), encoded by Paeniclostridium_sordellii_MGYG_HGUT_00157__.RAST.CDS.1847 and unknown genes.
- glycolate + Menaquinone 8 => glyoxylate + Menaquinol 8 in the cytoplasm. Glycolate oxidase (EC 1.1.3.15), encoded by unknown gene and Paeniclostridium_sordellii_MGYG_HGUT_00157__.RAST.CDS.1847 and unknown gene.
- 2-Demethylmenaquinone 8 + glycolate => 2-Demethylmenaquinol 8 + glyoxylate in the cytoplasm. Glycolate oxidase (EC 1.1.3.15), encoded by unknown genes and Paeniclostridium_sordellii_MGYG_HGUT_00157__.RAST.CDS.1847.
- proton + (S)-lactaldehyde + Nicotinamide adenine dinucleotide - reduced <=> (S)-propane-1,2-diol + Nicotinamide adenine dinucleotide in the cytoplasm. lacaldehyde reductase (S-propane-1,2-diol forming) (EC 1.1.1.77), encoded by Paeniclostridium_sordellii_MGYG_HGUT_00157__.RAST.CDS.1273.
- L-tartrate => Water + Oxaloacetate in the cytoplasm. L(+)-tartrate dehydratase (EC 4.2.1.32), encoded by Paeniclostridium_sordellii_MGYG_HGUT_00157__.RAST.CDS.930 or Paeniclostridium_sordellii_MGYG_HGUT_00157__.RAST.CDS.931.

Genes: Paeniclostridium_sordellii_MGYG_HGUT_00157__.RAST.CDS.320, Paeniclostridium_sordellii_MGYG_HGUT_00157__.RAST.CDS.1847, Paeniclostridium_sordellii_MGYG_HGUT_00157__.RAST.CDS.1273, Paeniclostridium_sordellii_MGYG_HGUT_00157__.RAST.CDS.930, Paeniclostridium_sordellii_MGYG_HGUT_00157__.RAST.CDS.931